FAD biosynthesis in Lawsonia intracellularis PHE/MN1-00

Class: Cofactor biosynthesis. Proteins placed by automatic annotation (unreviewed entries).

Sub-pathway: FAD from FMN
Step 1 of 1: FAD synthase (EC 2.7.7.2); riboflavin kinase (EC 2.7.1.26). Genes: ribF (LI0709, Q1MQG4)
  FMN + ATP + H(+) = FAD + diphosphate [RHEA:17237]
  riboflavin + ATP = FMN + ADP + H(+) [RHEA:14357]
